Phosphatidylglycerol biosynthesis in Trypanosoma equiperdum

Class: Phospholipid metabolism. Proteins placed by automatic annotation (unreviewed entries).

Sub-pathway: phosphatidylglycerol from CDP-diacylglycerol
Step 1 of 2: CDP-diacylglycerol--glycerol-3-phosphate 1-phosphatidyltransferase (EC 2.7.8.5). Genes: TEOVI_000817200 (A0A1G4I6A0)
  a CDP-1,2-diacyl-sn-glycerol + sn-glycerol 3-phosphate = a 1,2-diacyl-sn-glycero-3-phospho-(1'-sn-glycero-3'-phosphate) + CMP + H(+) [RHEA:12593]
